# Carbon fixation in photosynthetic organisms - Aeromicrobium sp. A1-2
KEGG pathway aeb00710
Organism: Aeromicrobium sp. A1-2 (Prokaryotes > Bacteria > Actinomycetota > Aeromicrobium)
Projected from a reference pathway through KEGG orthologs, so not all of it need apply to this organism.
Class: Metabolism > Energy metabolism

## CAM (Crassulacean acid metabolism), dark (module M00168, complete in this genome)
Step 1: Phosphoenolpyruvate + CO2 => Oxaloacetate. Orthophosphate + Oxaloacetate <=> H2O + Phosphoenolpyruvate + CO2 (R00345, EC 4.1.1.31). Catalysed by phosphoenolpyruvate carboxylase: C6I20_15020.
Step 2: Oxaloacetate => (S)-Malate. (S)-Malate + NAD+ <=> Oxaloacetate + NADH + H+ (R00342, EC 1.1.1.37). Catalysed by malate dehydrogenase: C6I20_02010.

## Reductive pentose phosphate cycle (Calvin cycle) (module M00165, partly present)
Step 1: CO2 + D-Ribulose 1,5-bisphosphate => 3-Phospho-D-glycerate. Reaction R00024. No gene is listed for this step.
Step 2: 3-Phospho-D-glycerate => 3-Phospho-D-glyceroyl phosphate. ATP + 3-Phospho-D-glycerate <=> ADP + 3-Phospho-D-glyceroyl phosphate (R01512, EC 2.7.2.3). Catalysed by phosphoglycerate kinase: pgk (C6I20_06385).
Step 3: 3-Phospho-D-glyceroyl phosphate => D-Glyceraldehyde 3-phosphate. D-Glyceraldehyde 3-phosphate + Orthophosphate + NAD+ <=> 3-Phospho-D-glyceroyl phosphate + NADH + H+ (R01061, EC 1.2.1.12). Catalysed by glyceraldehyde 3-phosphate dehydrogenase (phosphorylating): gap (C6I20_06380).
Step 4: D-Glyceraldehyde 3-phosphate <=> Glycerone phosphate (R01015, EC 5.3.1.1). Catalysed by triosephosphate isomerase (TIM): C6I20_06390.
Step 5: D-Glyceraldehyde 3-phosphate + Glycerone phosphate => D-Fructose 1,6-bisphosphate. D-Fructose 1,6-bisphosphate <=> Glycerone phosphate + D-Glyceraldehyde 3-phosphate (R01068, EC 4.1.2.13). Catalysed by fructose-bisphosphate aldolase, class II: C6I20_13945.
Step 6: D-Fructose 1,6-bisphosphate => D-Fructose 6-phosphate. D-Fructose 1,6-bisphosphate + H2O <=> D-Fructose 6-phosphate + Orthophosphate (R00762, EC 3.1.3.11). Catalysed by fructose-1,6-bisphosphatase II: glpX (C6I20_11655).
Step 7: D-Fructose 6-phosphate + D-Glyceraldehyde 3-phosphate <=> D-Erythrose 4-phosphate + D-Xylulose 5-phosphate (R01067, EC 2.2.1.1). Catalysed by transketolase: C6I20_06430.
Step 8: D-Erythrose 4-phosphate + Glycerone phosphate => Sedoheptulose 1,7-bisphosphate. Sedoheptulose 1,7-bisphosphate <=> Glycerone phosphate + D-Erythrose 4-phosphate (R01829, EC 4.1.2.13). Catalysed by fructose-bisphosphate aldolase, class II: C6I20_13945.
Step 9: From the product of step 7: D-Erythrose 4-phosphate + D-Fructose 6-phosphate => Sedoheptulose 7-phosphate + D-Glyceraldehyde 3-phosphate. Sedoheptulose 7-phosphate + D-Glyceraldehyde 3-phosphate <=> D-Erythrose 4-phosphate + D-Fructose 6-phosphate (R08575, EC 2.2.1.2). Catalysed by transaldolase: tal (C6I20_06425).
Step 10: From the product of step 8: Sedoheptulose 1,7-bisphosphate => Sedoheptulose 7-phosphate. Reaction R01845. No gene is listed for this step.
Step 11: Sedoheptulose 7-phosphate + D-Glyceraldehyde 3-phosphate <=> D-Ribose 5-phosphate + D-Xylulose 5-phosphate (R01641, EC 2.2.1.1). Catalysed by transketolase: C6I20_06430.
Step 12: D-Ribose 5-phosphate <=> D-Ribulose 5-phosphate (R01056, EC 5.3.1.6). Catalysed by ribose 5-phosphate isomerase B: C6I20_03985.
Step 13: From the product of step 11: D-Xylulose 5-phosphate => D-Ribulose 5-phosphate. D-Ribulose 5-phosphate <=> D-Xylulose 5-phosphate (R01529, EC 5.1.3.1). Catalysed by ribulose-phosphate 3-epimerase: rpe (C6I20_08955).
Step 14: D-Ribulose 5-phosphate => D-Ribulose 1,5-bisphosphate. Reaction R01523. No gene is listed for this step.

## Further reactions
- Pyruvate => Phosphoenolpyruvate. ATP + Pyruvate + Orthophosphate <=> AMP + Phosphoenolpyruvate + Diphosphate (R00206, EC 2.7.9.1). Catalysed by pyruvate, orthophosphate dikinase: C6I20_07890.

## Modules complete in this genome
- CAM (Crassulacean acid metabolism), dark (M00168)
